Iron-sulfur cluster biosynthesis in Thalassospira lohafexi

Class: Cofactor biosynthesis. Proteins placed by automatic annotation (unreviewed entries).

Member: cysteine desulfurase (EC 2.8.1.7). Genes: iscS (COO92_16055, A0A2N3L3R7)
  (sulfur carrier)-H + L-cysteine = (sulfur carrier)-SH + L-alanine [RHEA:43892]
